Glycolysis Dasatinib 1648109264 (PW126775)

Organism: Homo sapiens
Category: Drug Action

Reactions among these elements
1. Glucose 1-phosphate + Water => D-Glucose + Phosphate; enzyme: Glucose-6-phosphatase (G6PC1)
2. α-D-Glucose + Phosphate => Glucose 6-phosphate + Water; enzyme: Glucose-6-phosphatase (G6PC1)
3. Glucose 6-phosphate + Water <=> D-Glucose + Phosphate; enzyme: Glucose-6-phosphatase (G6PC1), Glucose-6-phosphate isomerase
4. Adenosine triphosphate + Pyruvic acid <=> Adenosine diphosphate + Phosphoenolpyruvic acid; enzyme: Pyruvate kinase PKLR (PKLR)
5. α-D-Glucose <=> β-D-Glucose; enzyme: Aldose 1-epimerase (GALM)
6. Adenosine triphosphate + β-D-Glucose => Adenosine diphosphate + β-D-Glucose 6-phosphate; enzyme: Hexokinase-2 (HK2)
7. β-D-Glucose 6-phosphate <=> Glucose 6-phosphate; enzyme: Glucose-6-phosphate isomerase (GPI), Aldose 1-epimerase, glucose-6-phosphate isomerase
8. β-D-Glucose 6-phosphate <=> Fructose 6-phosphate; enzyme: Glucose-6-phosphate isomerase (GPI)
9. Fructose 6-phosphate + Adenosine triphosphate => Fructose 1,6-bisphosphate + Adenosine diphosphate; enzyme: 6-phosphofructokinase, muscle type (PFKM)
10. Fructose 1,6-bisphosphate <=> Dihydroxyacetone phosphate + D-Glyceraldehyde 3-phosphate; enzyme: Fructose-bisphosphate aldolase A (ALDOA)
11. Dihydroxyacetone phosphate <=> D-Glyceraldehyde 3-phosphate; enzyme: Triosephosphate isomerase (TPI1), triosephosphate isomerase
12. D-Glyceraldehyde 3-phosphate + NAD => Glyceric acid 1,3-biphosphate + Phosphate + NADH; enzyme: Glyceraldehyde-3-phosphate dehydrogenase (GAPDH)
13. Glyceric acid 1,3-biphosphate <=> 2,3-Diphosphoglyceric acid; enzyme: Bisphosphoglycerate mutase (BPGM)
14. 2,3-Diphosphoglyceric acid + Water <=> 3-Phosphoglyceric acid + Phosphate; enzyme: Phosphoglycerate mutase 1 (PGAM1), Bisphosphoglycerate mutase (BPGM)
15. 3-Phosphoglyceric acid <=> 2-Phospho-D-glyceric acid; enzyme: Phosphoglycerate mutase 2 (PGAM2)
16. 2-Phospho-D-glyceric acid <=> Phosphoenolpyruvic acid + Water; enzyme: Alpha-enolase (ENO1)
17. Fructose 6-phosphate => Fructose 1,6-bisphosphate; enzyme: 6-phosphofructokinase, muscle type
18. Fructose 6-phosphate <=> Glucose 6-phosphate; enzyme: Glucose-6-phosphate isomerase (GPI)

Proteins
Solute carrier family 2, facilitated glucose transporter member 2 (SLC2A2, P11168); Hexokinase-2 (HK2, P52789); Aldose 1-epimerase (GALM, Q96C23); Glucose-6-phosphate isomerase (GPI, P06744); 6-phosphofructokinase, muscle type (PFKM, P08237); Fructose-bisphosphate aldolase A (ALDOA, P04075); Triosephosphate isomerase (TPI1, P60174); Glucose-6-phosphatase (G6PC1, P35575); Glyceraldehyde-3-phosphate dehydrogenase (GAPDH, P04406); Bisphosphoglycerate mutase (BPGM, P07738); Phosphoglycerate mutase 1 (PGAM1, P18669); Phosphoglycerate mutase 2 (PGAM2, P15259); Alpha-enolase (ENO1, P06733); Pyruvate kinase isozymes R/L (PKLR, P30613)

Compounds and other labels in the diagram
2,3-Diphosphoglyceric acid; 2-Phospho-D-glyceric acid; 3-Phosphoglyceric acid; D-Glucose; D-Glyceraldehyde 3-phosphate; Dasatinib; Dihydroxyacetone phosphate; Fructose 1,6-bisphosphate; Fructose 6-phosphate; Glucose 1-phosphate; Glucose 6-phosphate; Glyceric acid 1,3-biphosphate; Magnesium; NAD; NADH; Phosphate; Phosphoenolpyruvic acid; Potassium; Pyruvate; Pyruvic acid; Starch; Sucrose; Thiamine; α-D-Glucose; β-D-Glucose; β-D-Glucose 6-phosphate